Organism: Bradyrhizobium valentinum. Proteins placed by automatic annotation (unreviewed entries).

Member: 4-hydroxybenzoate polyprenyltransferase (EC 2.5.1.39). Genes: ubiA (CP49_34380, A0A0R3LAG0)
  all-trans-octaprenyl diphosphate + 4-hydroxybenzoate = 4-hydroxy-3-(all-trans-octaprenyl)benzoate + diphosphate [RHEA:27782]
Member: 2-methoxy-6-polyprenyl-1,4-benzoquinol methylase (EC 2.1.1.201); demethylmenaquinone methyltransferase (EC 2.1.1.163). Genes: ubiE (CP49_30400, A0A0R3KHL9)
  a 2-methoxy-6-(all-trans-polyprenyl)benzene-1,4-diol + S-adenosyl-L-methionine = a 5-methoxy-2-methyl-3-(all-trans-polyprenyl)benzene-1,4-diol + S-adenosyl-L-homocysteine + H(+) [RHEA:28286]
  a 2-demethylmenaquinol + S-adenosyl-L-methionine = a menaquinol + S-adenosyl-L-homocysteine + H(+) [RHEA:42640]
Member: 3-demethylubiquinol 3-O-methyltransferase (EC 2.1.1.64); 2-polyprenyl-6-hydroxyphenol methylase (EC 2.1.1.222). Genes: ubiG (CP49_29315, A0A0R3KNK2)
  a 3-demethylubiquinol + S-adenosyl-L-methionine = a ubiquinol + S-adenosyl-L-homocysteine + H(+) [RHEA:44380]
  a 3-(all-trans-polyprenyl)benzene-1,2-diol + S-adenosyl-L-methionine = a 2-methoxy-6-(all-trans-polyprenyl)phenol + S-adenosyl-L-homocysteine + H(+) [RHEA:31411]
Other members. Genes: CP49_30405 (A0A0R3KI97), CP49_38615 (A0A0R3KPR3), CP49_25320 (A0A0R3KQC5)

Pathway: ubiquinone biosynthesis (cofactor biosynthesis) in Bradyrhizobium valentinum.
